Ribosome - Rhizobium johnstonii
KEGG pathway rle03010
Organism: Rhizobium johnstonii (Prokaryotes > Bacteria > Alphaproteobacteria > Rhizobium)
Projected from a reference pathway through KEGG orthologs, so not all of it need apply to this organism.
Class: Genetic Information Processing > Translation

Genes:
- rpsA (RL0106): putative 30S ribosomal protein S1 [K02945]
- rpsB (RL2221): putative 30S ribosomal protein S2 [K02967]
- rpsC (RL1780): putative 30S ribosomal protein S3 [K02982]
- rpsD (RL2624): putative 30S ribosomal protein S4 [K02986]
- rpsE (RL1791): putative 30S ribosomal protein S5 [K02988]
- rpsF (RL1555): putative 30S ribosomal protein S6 [K02990]
- rpsG (RL1770): putative 30S ribosomal protein S7 [K02992]
- rpsH (RL1788): putative 30S ribosomal protein S8 [K02994]
- rpsI (RL1672): putative 30S ribosomal protein S9 [K02996]
- rpsJ (RL1773): putative 30S ribosomal protein S10 [K02946]
- rpsK (RL1797): putative 30S ribosomal protein S11 [K02948]
- rpsL (RL1769): putative 30S ribosomal protein S12 [K02950]
- rpsM (RL1796): putative 30S ribosomal protein S13 (BS14) [K02952]
- rpsN (RL1787): putative 30S ribosomal protein S14 [K02954]
- rpsO (RL0121): putative 30S ribosomal protein S15 [K02956]
- RL4549: putative 30S ribosomal protein S16 [K02959]
- rpsQ (RL1783): putative 30S ribosomal protein S17 [K02961]
- rpsR (RL1554): putative 30S ribosomal protein S18 [K02963]
- rpsS (RL1778): putative 30S ribosomal protein S19 [K02965]
- rpsT (RL0374): putative 30S ribosomal protein S20 [K02968]
- pRL100450: putative 30S ribosomal protein [K02970]
- rpsU1 (RL1300): 30S ribosomal protein S21 A [K02970]
- rpsU2 (RL4130): putative 30S ribosomal protein S21 [K02970]
- rplA (RL1762): putative 50S ribosomal protein L1 [K02863]
- rplB (RL1777): putative 50S ribosomal protein L2 [K02886]
- rplC (RL1774): putative 50S ribosomal protein L3 [K02906]
- rplD (RL1775): putative 50S ribosomal protein L4 [K02926]
- rplE (RL1786): putative 50S ribosomal protein L5 [K02931]
- rplF (RL1789): putative 50S ribosomal protein L6 [K02933]
- rplL (RL1765): putative 50S ribosomal protein L7/L12 (L8) [K02935]
- rplI (RL1552): putative 50S ribosomal protein L9 [K02939]
- rplJ (RL1764): putative 50S ribosomal protein L10 [K02864]
- rplK (RL1761): putative 50S ribosomal protein L11 [K02867]
- rplM (RL1673): putative 50S ribosomal protein L13 [K02871]
- rplN (RL1784): putative 50S ribosomal protein L14 [K02874]
- rplO (RL1793): putative 50S ribosomal protein L15 [K02876]
- rplP (RL1781): putative 50S ribosomal protein L16 [K02878]
- rplQ (RL1799): putative 50S ribosomal protein L17 [K02879]
- rplR (RL1790): putative 50S ribosomal protein L18 [K02881]
- RL4552: putative 50S ribosomal protein [K02884]
- rplT (RL0268): putative 50S ribosomal protein L20 [K02887]
- rplU (RL4676): putative 50S ribosomal protein L21 [K02888]
- rplV (RL1779): putative 50S ribosomal protein L22 [K02890]
- rplW (RL1776): putative 50S ribosomal protein L23 [K02892]
- rplX (RL1785): putative 50S ribosomal protein L24 [K02895]
- RL3471: putative 50S ribosomal protein L25 [K02897]
- rpmA (RL4677): putative 50S ribosomal protein L27 [K02899]
- rpmC (RL1782): putative 50S ribosomal protein L29 [K02904]
- rpmD (RL1792): putative 50S ribosomal protein L30 [K02907]
- rpmE (RL4017): putative 50S ribosomal protein L31 [K02909]
- rpmF (RL4624): putative 50S ribosomal protein L32 [K02911]
- rpmG (RL1731): putative 50S ribosomal protein L33 [K02913]
- rpmI (RL0267): putative 50S ribosomal protein L35 [K02916]
